Sphingolipid metabolism in Citrobacter braakii
Subsystem of Citrobacter_braakii_strain_FDAARGOS_638_strain_Not_applicable_SEED_model (emmamglass/reconstructor), a genome-scale metabolic model of Citrobacter braakii. It holds 5 reactions and 4 genes.
The model file names no subsystems; reactions are grouped by the subsystem or pathway that their identifiers have in BiGG, VMH, KEGG or MetaCyc, so a group may be only a fragment of its pathway.

1. beta-D-Galactosyl-1,4-beta-D-glucosylceramide galactohydrolase (rxn11567_c0), EC 3.2.1.23
   H2O + LacCer ⇌ Galactose + Glucocerebroside  (cytosol_0)
   Genes: fig|57706.84.peg.2376

2. Digalactosylceramide galactohydrolase (rxn11587_c0), EC 3.2.1.22
   H2O + Digalactosylceramide ⇌ Galactose + Cerebroside  (cytosol_0)
   Genes: fig|57706.84.peg.2332

3. beta-D-Galactosyl-1,4-beta-D-glucosylceramide galactohydrolase (rxn02409_c0), EC 3.2.1.23
   H2O + LacCer ⇌ beta D-Galactose + Glucocerebroside  (cytosol_0)
   Genes: fig|57706.84.peg.2376

4. ceramide:phosphatidylcholine cholinephosphotransferase (rxn14381_c0), EC 2.7.8.27
   Ceramide + Lecithin ⇌ Sphingomyelin + 1,2-Diacyl-sn-glycerol  (cytosol_0)
   Genes: fig|57706.84.peg.4698

5. Sphingomyelin cholinephosphohydrolase (rxn01844_c0), EC 3.1.4.12
   H2O + Sphingomyelin ⇌ H+ + Ceramide + Phosphocholine  (cytosol_0)
   Genes: fig|57706.84.peg.1794